L-lysine degradation via saccharopine pathway in Vibrio nereis

Class: Amino-acid degradation. Proteins placed by automatic annotation (unreviewed entries).

Sub-pathway: glutaryl-CoA from L-lysine
Step 6 of 6: dihydrolipoyllysine-residue succinyltransferase (EC 2.3.1.61). Genes: AKJ17_07575 (A0A0M0HQN0)
  N(6)-[(R)-dihydrolipoyl]-L-lysyl-[protein] + succinyl-CoA = N(6)-[(R)-S(8)-succinyldihydrolipoyl]-L-lysyl-[protein] + CoA [RHEA:15213]
